Lipoprotein biosynthesis (signal peptide cleavage) in Shewanella insulae

Class: Protein modification. Proteins placed by automatic annotation (unreviewed entries).

Other members. Genes: lspA (GNT65_05285, A0A6L7HY64)
